Zbtb42
Organism: Mus musculus (translated from human by orthology)
Identifier: Q811H0
Protein name: Zinc finger and BTB domain-containing protein 42

Regulation collected from pathway and interaction resources:
- Binding partners, no direction known: Ctbp2 [HINT, HuRI; PMID 33961781]